One subsystem of AGORA2 Coprobacillus cateniformis D6, a genome-scale metabolic model of Coprobacillus cateniformis D6, version 2.01: 91 reactions and 107 genes.

- ATP + H2O -> ADP + H+ + phosphate in the cytosol. Demand for ATP, Cytosolic, no gene assigned.
- -> DNA replication in the cytosol. DNA replication, encoded by (priA [HMPREF0273_RS0101985] and HMPREF0273_RS0102955 and dnaN [HMPREF0273_RS0110320] and gyrB [HMPREF0273_RS0110365] and dnaX [HMPREF0273_RS0110425] and HMPREF0273_RS0118200 and dnaA [HMPREF0273_RS0110315] and (HMPREF0273_RS0106105 or topA [HMPREF0273_RS0102715]) and (HMPREF0273_RS0118580 or HMPREF0273_RS0117815 or HMPREF0273_RS0118645 or dnaE [HMPREF0273_RS0115150] or dnaE [HMPREF0273_RS0118575]) and HMPREF0273_RS0110450 and gyrA [HMPREF0273_RS0110370] and (HMPREF0273_RS0119665 or HMPREF0273_RS0101370 or ssb [HMPREF0273_RS0109020]) and holA [HMPREF0273_RS0102650] and HMPREF0273_RS0115180 and HMPREF0273_RS0103685 and scpB [HMPREF0273_RS0103680]) or dnaG [HMPREF0273_RS0105115] or (HMPREF0273_RS0114760 or HMPREF0273_RS0101470).
- -> Protein biosynthesis in the cytosol. Protein biosynthesis, encoded by (rplO [HMPREF0273_RS0113745] and rpmA [HMPREF0273_RS0102690] and rpsP [HMPREF0273_RS0102935] and tyrS [HMPREF0273_RS0100410] and rpsC [HMPREF0273_RS0113680] and rplU [HMPREF0273_RS0102700] and rpsM [HMPREF0273_RS0113775] and rpsB [HMPREF0273_RS0101520] and rpsF [HMPREF0273_RS0109025] and rplT [HMPREF0273_RS0103610] and rplR [HMPREF0273_RS0113730] and rpmI [HMPREF0273_RS0103615] and rplA [HMPREF0273_RS0113535] and rplS [HMPREF0273_RS0102915] and rpsL [HMPREF0273_RS0113590] and (gltX [HMPREF0273_RS0106865] or gltX [HMPREF0273_RS0111445]) and rplM [HMPREF0273_RS0113840] and rpsR [HMPREF0273_RS0109015] and rpmH [HMPREF0273_RS0110310] and rpmD [HMPREF0273_RS0113740] and rplJ [HMPREF0273_RS0113540] and rplD [HMPREF0273_RS0113655] and rpsK [HMPREF0273_RS0113780] and aspS [HMPREF0273_RS0100370] and rplW [HMPREF0273_RS0113660] and rplP [HMPREF0273_RS0113685] and asnS [HMPREF0273_RS0104465] and rplE [HMPREF0273_RS0113710] and HMPREF0273_RS0113715 and rpsD [HMPREF0273_RS0103010] and rpmE [HMPREF0273_RS0106820] and metG [HMPREF0273_RS0110065] and ileS [HMPREF0273_RS0100170] and rpsS [HMPREF0273_RS0113670] and rpsG [HMPREF0273_RS0113595] and rpsH [HMPREF0273_RS0113720] and rpsU [HMPREF0273_RS0101880] and gatC [HMPREF0273_RS0100465] and gatA [HMPREF0273_RS0100470] and lysS [HMPREF0273_RS0111860] and rpsI [HMPREF0273_RS0113845] and rplQ [HMPREF0273_RS0113790] and rpsT [HMPREF0273_RS0104985] and rpmB [HMPREF0273_RS0102540] and HMPREF0273_RS0101570 and pheT [HMPREF0273_RS0103530] and rpsJ [HMPREF0273_RS0113645] and rplX [HMPREF0273_RS0113705] and cysS [HMPREF0273_RS0113495] and rpmJ [HMPREF0273_RS0113770] and trpS [HMPREF0273_RS0114580] and gatB [HMPREF0273_RS0100475] and alaS [HMPREF0273_RS0104765] and rpsE [HMPREF0273_RS0113735] and rpsO [HMPREF0273_RS0101650] and rpmC [HMPREF0273_RS0113690] and rpsQ [HMPREF0273_RS0113695] and leuS [HMPREF0273_RS0103035] and hisS [HMPREF0273_RS0100365] and rpmF [HMPREF0273_RS0103500] and argS [HMPREF0273_RS0106300] and pheS [HMPREF0273_RS0103535] and rplI [HMPREF0273_RS0109000] and fmt [HMPREF0273_RS0104960] and thrS [HMPREF0273_RS0115205] and rplN [HMPREF0273_RS0113700] and (rpmG [HMPREF0273_RS0113515] or rpmG [HMPREF0273_RS0101355]) and rplB [HMPREF0273_RS0113665] and rplF [HMPREF0273_RS0113725] and rplV [HMPREF0273_RS0113675] and rplC [HMPREF0273_RS0113650] and serS [HMPREF0273_RS0110395]) or rplL [HMPREF0273_RS0113545] or tilS [HMPREF0273_RS0111785] or rplK [HMPREF0273_RS0113530].
- -> RNA transcription in the cytosol. RNA transcription, encoded by (rpoB [HMPREF0273_RS0113555] or rpoC [HMPREF0273_RS0113560]) and (rpoC [HMPREF0273_RS0113560] or rpoB [HMPREF0273_RS0113555]) and rnc [HMPREF0273_RS0102485] and rpoD [HMPREF0273_RS0105110] and rnpA [HMPREF0273_RS0110305] and HMPREF0273_RS0113785 and nusA [HMPREF0273_RS0101460].
Boundary reactions, cytosol, leaves the system: 2-(Hydroxymethyl)phenol; Hydroquinone; teichuronic acid (GlcA + GalNac, 45 repeating unit).
Boundary reactions, extracellular space, both ways: 1,2-Diacyl-sn-glycerol (dioctadecanoyl, n-C18:0); Acetate; Acetaldehyde; N-acetyl-D-glucosamine; Adenosylcobalamin; D-alanine; L-alanine; D-Alanyl-D-alanine; S-Adenosyl-L-methionine; Arbutin; Arsenobetaine; Biotin; Butyrate; calcium(2+); Cob(I)alamin; Cadmium; cellobiose; L-cysteinylglycine; Chloride; Carbon dioxide; Co2+; chromate; Cu2+; Ethanol; Fe2+; Fe3+; Folate; Formate; D-Fructose; galactitol; D-Glucosamine; D-glucose; L-glutamine; glycine betaine; Glycerol 3-phosphate; Gly-Cys; proton; Water; Hg2+; L-isoleucine; Isobutyrate, 2-Methylpropanoate; potassium; L-lactate; Lactose; L-leucine; Maltose; D-Mannose; D-Methionine; L-methionine; L-methionine-R-sulfoxide; L-Methionine Sulfoxide; magnesium; Mn2+; D-Mannitol; Sodium; Nicotinate; Ammonium; O2; Lead; L-phenylalanine; Protoheme; hydrogenphosphate; (R)-Pantothenate; Phenylpropanoate; Putrescine; Pyridoxal; Riboflavin; Salicin; D-glucitol; Siroheme; sulfate; Spermidine; Succinate; Sucrose; Thiamin; Trehalose; L-tryptophan; uracil; L-valine; Xanthine; aldehydo-D-xylose; Zinc.
Boundary reactions, cytosol, both ways: Produced biomass; Peptidoglycan polymer (n-1 subunits).

Subsystem: Exchange/demand reaction